Organism: Dietzia lutea. Proteins placed by automatic annotation (unreviewed entries).

Other members. Genes: A6035_07370 (A0A2S1RC35)

Pathway: acetoin degradation (ketone degradation) in Dietzia lutea.
